# Providencia stuartii 2021CK-01296

Carbohydrate-active enzymes of this genome, by CAZy family (locus or protein name [GenBank protein]).
Taxonomy ID: 588
Lineage: cellular organisms; Bacteria; Pseudomonadati; Pseudomonadota; Gammaproteobacteria; Enterobacterales; Morganellaceae; Providencia
Glycoside Hydrolases (GH) in 29 proteins; GlycosylTransferases (GT) in 33 proteins; Carbohydrate Esterases (CE) in 3 proteins; Auxiliary Activitys (AA) in 4 proteins; Carbohydrate-Binding Modules (CBM) in 4 proteins

GH1 (2): O4002_00315 [WAZ82818.1]; O4002_12670 (AscB) [WAZ81252.1]
GH3 (2): O4002_05965 [WAZ83825.1]; O4002_15730 (NagZ) [WAZ81812.1]
GH4 (1): O4002_02635 [WAZ83241.1]
GH6 (1): O4002_14975 [WAZ81667.1]
GH15 (1): O4002_07355 [WAZ84072.1]
GH18 (2): O4002_12995 [WAZ81313.1]; O4002_19865 [WAZ82577.1]
GH19 (1): O4002_02195 [WAZ83171.1]
GH20 (2): O4002_11970 [WAZ81125.1]; O4002_01170 [WAZ82981.1]
GH23 (4): O4002_19200 [WAZ82460.1]; O4002_11075 (MltC) [WAZ80973.1]; O4002_13895 (MltF) [WAZ84706.1]; O4002_09625 (SltY) [WAZ84490.1]
GH23+CBM50+CBM50 (1): O4002_10250 (MltD) [WAZ84610.1]
GH24 (2): O4002_15285 [WAZ81727.1]; O4002_20180 [WAZ82633.1]
GH32 (1): O4002_12035 [WAZ84691.1]
GH65 (1): O4002_11635 [WAZ81067.1]
GH73 (2): O4002_08700 [WAZ84323.1]; O4002_20340 (FlgJ) [WAZ82664.1]
GH102 (1): O4002_02855 (MltA) [WAZ83282.1]
GH103 (1): O4002_18095 [WAZ84737.1]
GHnc (3): O4002_17565 [WAZ82156.1]; O4002_10755 [WAZ80917.1]; O4002_15690 (MltG) [WAZ81804.1]
GT2 (5): O4002_10475 (BcsA) [WAZ80867.1]; O4002_06080 (fragment) [WAZ83847.1]; O4002_09325 [WAZ84436.1]; O4002_06050 [WAZ83842.1]; O4002_19105 (ArnC) [WAZ82443.1]
GT4 (4): O4002_06210 [WAZ83870.1]; O4002_06065 [WAZ83845.1]; O4002_06235 [WAZ83875.1]; O4002_06060 [WAZ83844.1]
GT5 (1): O4002_07510 (GlgA) [WAZ84103.1]
GT8 (3): O4002_06225 (WaaO) [WAZ83873.1]; O4002_06205 [WAZ83869.1]; O4002_06215 [WAZ83871.1]
GT9 (3): O4002_06175 (RfaC) [WAZ83863.1]; O4002_06170 (RfaF) [WAZ83862.1]; O4002_06240 (RfaQ) [WAZ83876.1]
GT19 (1): O4002_02695 (LpxB) [WAZ83251.1]
GT25 (1): O4002_06290 [WAZ83886.1]
GT26 (1): O4002_05225 (RffM) [WAZ83703.1]
GT28 (1): O4002_13145 (MurG) [WAZ81342.1]
GT30 (1): O4002_06185 (WaaA) [WAZ83865.1]
GT32 (1): O4002_06295 [WAZ83887.1]
GT35 (1): O4002_12815 (GlgP) [WAZ81279.1]
GT51 (4): O4002_12275 (MrcB) [WAZ81180.1]; O4002_03650 (MtgA) [WAZ83418.1]; O4002_07015 (MrcA) [WAZ84012.1]; O4002_14025 (PbpC) [WAZ81503.1]
GT56 (1): O4002_05235 [WAZ83705.1]
GT83 (2): O4002_08755 (ArnT) [WAZ84334.1]; O4002_19090 (ArnT) [WAZ82440.1]
GT119 (2): O4002_02435 (MrdB) [WAZ83207.1]; O4002_13140 (FtsW) [WAZ81341.1]
GT120 (1): O4002_05230 (WzyE) [WAZ83704.1]
CE9 (2): O4002_08140 (NagA) [WAZ84224.1]; O4002_02225 (NagA) [WAZ84624.1]
CE11 (1): O4002_13175 (LpxC) [WAZ81348.1]
AA10 (4): O4002_18560 [WAZ84742.1]; O4002_17255 [WAZ82102.1]; O4002_19525 (fragment) [WAZ82522.1]; O4002_12990 [WAZ81312.1]
CBM48+GH13 (1): O4002_07515 (GlgB) [WAZ84104.1]
CBM50 (2): O4002_11700 (NlpD) [WAZ81078.1]; O4002_18215 (MepM) [WAZ84739.1]